Organism: Cardamine hirsuta
Source: MapMan bin assignment (PLAZA 5.0)

Genes assigned to this bin (1):
- CARHR103410

MapMan bin: Amino acid metabolism > biosynthesis > aspartate family > aspartate-derived amino acids > methionine > salvage pathway > methylthioribose-1-phosphate isomerase (MTI)
Identifier: 4.1.2.2.6.4.3
Parent bin: Amino acid metabolism > biosynthesis > aspartate family > aspartate-derived amino acids > methionine > salvage pathway
